AMP biosynthesis via de novo pathway in Spartinivicinus marinus

Class: Purine metabolism. Proteins placed by automatic annotation (unreviewed entries).

Sub-pathway: AMP from IMP
Step 1 of 2: adenylosuccinate synthase (EC 6.3.4.4). Genes: purA (H0A36_11800, A0A853I9F5)
  IMP + L-aspartate + GTP = N(6)-(1,2-dicarboxyethyl)-AMP + GDP + phosphate + 2 H(+) [RHEA:15753]
Step 2 of 2: adenylosuccinate lyase (EC 4.3.2.2). Genes: purB (H0A36_05350, A0A853I788)
  N(6)-(1,2-dicarboxyethyl)-AMP = fumarate + AMP [RHEA:16853]
  (2S)-2-[5-amino-1-(5-phospho-beta-D-ribosyl)imidazole-4-carboxamido]succinate = 5-amino-1-(5-phospho-beta-D-ribosyl)imidazole-4-carboxamide + fumarate [RHEA:23920]
